Organism: Magnolia biondii
Source: MapMan bin assignment (PLAZA 5.0)

Writer component RING1 (1):
MBI02_g25828_MAGBIO

Regulatory component EMF1 (1):
MBI01_g30860_MAGBIO

Component LHP1 (1):
MBI04_g06283_MAGBIO

LHP1-regulatory component ELP1 (2):
MBI16_g18971_MAGBIO, MBI15_g42003_MAGBIO

MapMan bin: Chromatin organisation > post-translational histone modification > PRC1 bifunctional histone ubiquitination and methylation reader complex > core components
Identifier: 12.3.6.1
Parent bin: Chromatin organisation > post-translational histone modification > PRC1 bifunctional histone ubiquitination and methylation reader complex
Child terms with annotated genes: Chromatin organisation > post-translational histone modification > PRC1 bifunctional histone ubiquitination and methylation reader complex > core components > modification writer component RING1 (1); Chromatin organisation > post-translational histone modification > PRC1 bifunctional histone ubiquitination and methylation reader complex > core components > regulatory component EMF1 (1); Chromatin organisation > post-translational histone modification > PRC1 bifunctional histone ubiquitination and methylation reader complex > core components > modification reader component LHP1 (1); Chromatin organisation > post-translational histone modification > PRC1 bifunctional histone ubiquitination and methylation reader complex > core components > LHP1-regulatory component ELP1 (2)
